One subsystem of EMBL GEMs Rhizobium favelukesii LPU83, a genome-scale metabolic model of Rhizobium favelukesii LPU83: 9 reactions and 13 genes.
The model file names no subsystems; reactions are grouped by the subsystem or pathway that their identifiers have in BiGG, VMH, KEGG or MetaCyc, so a group may be only a fragment of its pathway.

reaction | equation | compartment | EC | gene rule | PMID
Acetate kinase | Acetate + ATP <-> Acetyl phosphate + ADP | cytosol | 2.7.2.15 | WP_024314072.1 | -
Acetyl-CoA synthetase | Acetate + ATP + CoA -> Acetyl-CoA + AMP + Diphosphate | cytosol | 6.2.1.1 | WP_024312966.1 or WP_024313225.1 or WP_024317016.1 | -
Succinyl-CoA:acetate CoA transferase | Acetate + Succinyl-CoA <-> Acetyl-CoA + Succinate | cytosol | 2.8.3.18 | - | -
D-Lactaldehyde NAD+ oxidoreductase (glutathione-formylating) | Reduced glutathione + D-Lactaldehyde + NAD+ <-> H+ + (R)-S-Lactoylglutathione + NADH | cytosol | - | WP_024312687.1 | -
D-lactate dehydrogenase | D-Lactate + NAD+ <-> H+ + NADH + Pyruvate | cytosol | 1.1.1.28 | - | -
Pyruvate flavodoxin oxidoreductase | CoA + H+ + Pyruvate + Flavodoxin (oxidized) - obsolete -> Acetyl-CoA + CO2 + Flavodoxin (reduced) - obsolete | cytosol | 1.2.7.-, 1.2.7.1 | WP_024315940.1 and WP_024316434.1 | -
Oxaloacetate decarboxylase | H+ + Oxaloacetate -> CO2 + Pyruvate | cytosol | 4.1.1.3 | WP_024315835.1 | -
Alcohol dehydrogenase  reverse rxn  acetaldehyde   ethanol | Acetaldehyde + H+ + NADH -> Ethanol + NAD+ | cytosol | 1.1.1.71 | WP_024313655.1 or WP_024313837.1 or WP_024319190.1 | -
Alcohol dehydrogenase (ethanol) | Ethanol + NAD+ <-> Acetaldehyde + H+ + NADH | cytosol | 1.1.1.71 | WP_024312687.1 or WP_024313655.1 or WP_024313837.1 or WP_024315350.1 or WP_024317503.1 or WP_024319190.1 | -

Subsystem: Pyruvate metabolism